Carbapenem biosynthesis - Xanthomonas medicagonis
KEGG pathway xmd00332
Organism: Xanthomonas medicagonis (Prokaryotes > Bacteria > other Gammaproteobacteria > Xanthomonas)
Projected from a reference pathway through KEGG orthologs, so not all of it need apply to this organism.
Only part of this genome's gene assignments is listed here.
Class: Metabolism > Biosynthesis of other secondary metabolites

Carbapenems are broad-spectrum beta-lactam antibiotics, which are often considered as the antibiotics of last resort. A naturally occurring carbapenem, thienamycin, was first discovered in Streptomyces cattleya. This diagram shows how a simple carbapenem, carbapenem-3-carboxylate, is synthesized from malonyl-CoA and pyrroline-5-carboxylate. For structurally complex carbapenems, such as thienamycin, olivanic acid, epi-thienamycin and carbapenems of the OA-6129 group, uncertainty remains about the mechanism and timing for the inversion of the C-5 carbapenam bridgehead, the desaturation of the C-2/C-3 bond and the attachment of the C-2 and C-6 side chains.

Reactions:
- L-Glutamate => L-Glutamyl 5-phosphate. ATP + L-Glutamate <=> ADP + L-Glutamyl 5-phosphate (R00239, EC 2.7.2.11). Catalysed by glutamate 5-kinase: proB (AB3X07_13460).
- L-Glutamyl 5-phosphate => L-Glutamate 5-semialdehyde. L-Glutamate 5-semialdehyde + Orthophosphate + NADP+ <=> L-Glutamyl 5-phosphate + NADPH + H+ (R03313, EC 1.2.1.41). Catalysed by glutamate-5-semialdehyde dehydrogenase: AB3X07_13455.
